Organism: Solanum lycopersicum
Source: MapMan bin assignment (MapMan store resource 539)

Genes assigned to this bin (1):
- Solyc09g013120

MapMan bin: RNA processing > RNA modification > mRNA methylation > adenosine N6-methylation > E3 ubiquitin ligase (HAKAI)
Identifier: 16.2.5.1.2
Parent bin: RNA processing > RNA modification > mRNA methylation > adenosine N6-methylation
